A KEGG organism pathway
Organism: Saccharomycodes ludwigii (Eukaryotes > Fungi > Ascomycetes > Saccharomycetes)
Genes are placed on KEGG's reference pathway by orthology. The organism may not use every step.

## Genes
  SCDLUD_004333: hypothetical protein [K03660; EC 3.2.2.-, 4.2.99.18]
  SCDLUD_003334: hypothetical protein [K03648; EC 3.2.2.27]
  SCDLUD_004122: hypothetical protein [K10771; EC 3.1.11.2]
  SCDLUD_002192: hypothetical protein [K10863; EC 3.6.1.70, 3.6.1.71, 3.6.1.72]
  SCDLUD_000468: hypothetical protein [K02332; EC 2.7.7.7]
  SCDLUD_002656: hypothetical protein [K02327; EC 2.7.7.7]
  SCDLUD_004528: hypothetical protein [K02328]
  SCDLUD_003905: hypothetical protein [K02324; EC 2.7.7.7]
  SCDLUD_000028: hypothetical protein [K02325; EC 2.7.7.7]
  SCDLUD_000780: hypothetical protein [K04802]
  SCDLUD_002097: hypothetical protein [K10754]

The pathway described above: Base excision repair - Saccharomycodes ludwigii
KEGG pathway slud03410
Class: Genetic Information Processing > Replication and repair
